Organism: Quercus lobata
Source: MapMan bin assignment (PLAZA 5.0)

Genes assigned to this bin (1):
- LOC115970712 (pentatricopeptide repeat-containing protein At2g20540-like)

MapMan bin: RNA processing > organelle machinery > RNA modification > C-to-U RNA editing > PPR-type RNA editing factor activities > RNA editing factor (MEF21)
Identifier: 16.11.3.3.4.16
Parent bin: RNA processing > organelle machinery > RNA modification > C-to-U RNA editing > PPR-type RNA editing factor activities
